A KEGG organism pathway
Organism: Pseudoduganella umbonata (Prokaryotes > Bacteria > Betaproteobacteria > Pseudoduganella)
Genes are placed on KEGG's reference pathway by orthology. The organism may not use every step.

[Genes]
FCL38_17825: TolC family outer membrane protein [K12340]
FCL38_19090: HlyD family type I secretion periplasmic adaptor subunit [K11003]
FCL38_19095: peptidase domain-containing ABC transporter [K11004]
gspD (FCL38_22155): type II secretion system protein GspD [K02453]
FCL38_28315: general secretion pathway protein GspD [K02453]
FCL38_22170: hypothetical protein [K02452]
gspF (FCL38_22165): type II secretion system protein GspF [K02455]
FCL38_28285: type II secretion system F family protein [K02455]
gspG (FCL38_22115): type II secretion system protein GspG [K02456]
gspG (FCL38_28280): type II secretion system protein GspG [K02456]
FCL38_28320: type II secretion system protein [K02456]
FCL38_28325: prepilin-type N-terminal cleavage/methylation domain-containing protein [K02456]
gspH (FCL38_22120): type II secretion system protein GspH [K02457]
gspI (FCL38_22125): type II secretion system protein GspI [K02458]
FCL38_22130: prepilin-type N-terminal cleavage/methylation domain-containing protein [K02459]
FCL38_22135: general secretion pathway protein GspK [K02460]
FCL38_22140: general secretion pathway protein GspL [K02461]
FCL38_22145: type II secretion system protein M [K02462]
FCL38_14660: type II/IV secretion system protein [K02454; EC 7.4.2.8]
gspE (FCL38_22160): type II secretion system protein GspE [K02454; EC 7.4.2.8]
FCL38_28290: type II/IV secretion system protein [K02454; EC 7.4.2.8]
secD (FCL38_18565): protein translocase subunit SecD [K03072]
secF (FCL38_18560): protein translocase subunit SecF [K03074]
secE (FCL38_22365): preprotein translocase subunit SecE [K03073]
secG (FCL38_12140): preprotein translocase subunit SecG [K03075]
secY (FCL38_22710): preprotein translocase subunit SecY [K03076]
yajC (FCL38_18570): preprotein translocase subunit YajC [K03210]
yidC (FCL38_18840): membrane protein insertase YidC [K03217]
secA (FCL38_25725): preprotein translocase subunit SecA [K03070; EC 7.4.2.8]
ftsY (FCL38_25510): signal recognition particle-docking protein FtsY [K03110]
secB (FCL38_22080): protein-export chaperone SecB [K03071]
FCL38_16495: signal recognition particle protein [K03106; EC 3.6.5.4]
tatA (FCL38_19750): Sec-independent protein translocase subunit TatA [K03116]
tatB (FCL38_19745): Sec-independent protein translocase subunit TatB [K03117]
tatC (FCL38_19740): twin-arginine translocase subunit TatC [K03118]
FCL38_08195: type VI secretion system tip protein VgrG [K11904]
tssI (FCL38_17985): type VI secretion system tip protein VgrG [K11904]
FCL38_18895: type VI secretion system tip protein VgrG [K11904]
FCL38_29960: type VI secretion system tip protein VgrG [K11904]
FCL38_04905: Hcp1 family type VI secretion system effector [K11903]
FCL38_08220: type VI secretion system tube protein Hcp [K11903]
FCL38_13475: type VI secretion system tube protein Hcp [K11903]
FCL38_29990: type VI secretion system tube protein Hcp [K11903]
tssM (FCL38_08175): type VI secretion system membrane subunit TssM [K11891]
tssM (FCL38_12430): type VI secretion system membrane subunit TssM [K11891]
tssM (FCL38_30030): type VI secretion system membrane subunit TssM [K11891]
tssL (FCL38_08180): type VI secretion system protein TssL [K11892]
FCL38_29965: DotU family type IV/VI secretion system protein [K11892]
tssH (FCL38_08200): type VI secretion system ATPase TssH [K11907]
tssH (FCL38_30010): type VI secretion system ATPase TssH [K11907]

The pathway described above: Bacterial secretion system - Pseudoduganella umbonata
KEGG pathway mum03070
Class: Environmental Information Processing > Membrane transport
